# Vancomycin resistance - Streptomyces griseoaurantiacus
KEGG pathway sgrs01502
Organism: Streptomyces griseoaurantiacus (Prokaryotes > Bacteria > Actinomycetota > Streptomyces)
The steps and any description are KEGG's general ones. This genome's genes are matched to them by orthology.
Only part of this genome's gene assignments is listed here.
Class: Human Diseases > Drug resistance: antimicrobial

Genes:
* mraY (V9K83_24510): phospho-N-acetylmuramoyl-pentapeptide-transferase [K01000; EC 2.7.8.13]
* alr (V9K83_12965): alanine racemase [K01775; EC 5.1.1.1]
* murF (V9K83_24505): UDP-N-acetylmuramoyl-tripeptide--D-alanyl-D-alanine ligase [K01929; EC 6.3.2.10]
* murG (V9K83_24525): UDP-N-acetylglucosamine--N-acetylmuramyl-(pentapeptide) pyrophosphoryl-undecaprenol N-acetylglucosamine transferase [K02563; EC 2.4.1.227]
* V9K83_23755: endonuclease/exonuclease/phosphatase family protein [K18353]
